Pathway: Cyanoamino acid metabolism - Microcystis ichthyoblabe
KEGG pathway micd00460
Organism: Microcystis ichthyoblabe (Prokaryotes > Bacteria > Cyanobacteriota > Microcystis)
The steps and any description are KEGG's general ones. This genome's genes are matched to them by orthology.
Only part of this genome's gene assignments is listed here.
Class: Metabolism > Metabolism of other amino acids

## Reactions
* Dhurrin => (S)-4-Hydroxymandelonitrile. Dhurrin + H2O <=> (S)-4-Hydroxymandelonitrile + beta-D-Glucose (R10035, EC 3.2.1.21). Catalysed by beta-glucosidase: ACQY1Y_01530.
* Glycine <=> L-Serine. 5,10-Methylenetetrahydrofolate + Glycine + H2O <=> Tetrahydrofolate + L-Serine (R00945, EC 2.1.2.1). Catalysed by glycine hydroxymethyltransferase: glyA (ACQY1Y_07000).
* Prunasin => Mandelonitrile. Prunasin + H2O <=> Mandelonitrile + D-Glucose (R02558, EC 3.2.1.21). Catalysed by beta-glucosidase: ACQY1Y_01530.
* Amygdalin => Prunasin. Prunasin + D-Glucose <=> Amygdalin + H2O (R02985, EC 3.2.1.21). Catalysed by beta-glucosidase: ACQY1Y_01530.
* Lotaustralin => (2R)-2-Hydroxy-2-methylbutanenitrile. Lotaustralin + H2O <=> (2R)-2-Hydroxy-2-methylbutanenitrile + beta-D-Glucose (R10039, EC 3.2.1.21). Catalysed by beta-glucosidase: ACQY1Y_01530.
* Linamarin => Acetone cyanohydrin. Linamarin + H2O <=> Acetone cyanohydrin + beta-D-Glucose (R10040, EC 3.2.1.21). Catalysed by beta-glucosidase: ACQY1Y_01530.
